A KEGG organism pathway
Organism: Seriola dumerili (greater amberjack) (Eukaryotes > Animals > Fishes > other Teleostei)
The steps and any description are KEGG's general ones. This genome's genes are matched to them by orthology.

Interactions and regulation (reference wiring, genes placed by orthology)
* Key: -> activation, -| inhibition, => induced expression, =| repressed expression, --- binding, -+- dissociation, ..> indirect effect, -/- lost interaction, ... state change.
* rptor --- mtor
* the complex of rptor + mtor -| the complex of ulk2 + atg13 + atg101 (phosphorylation)
* the complex of rptor + mtor -> igbp1
* igbp1 -> ppp2cab/ppp2cb/111226526 [PPP2C]
* ppp2cab/ppp2cb/111226526 [PPP2C] -| the complex of ulk2 + atg13 + atg101 (dephosphorylation)
* ulk2 -> atg13
* atg13 --- atg101
* pik3c3 -> 1-Phosphatidyl-D-myo-inositol (phosphorylation)
* atg10 -> atg12
* atg5 --- atg12
* atg16l1 --- the complex of atg12 + atg5
* the complex of atg16l1 + atg12 + atg5 -> gabarap group (gabarap, gabarapl2, 111224855 [GABARAP], zgc:92606) (indirect effect)
* the complex of atg16l1 + atg12 + atg5 -> atg3
* atg3 -> gabarap group
* atg4c group (atg4c, atg4da, atg4b, 111238063 [ATG4]) -> gabarap group
* atg4c group -| the complex of gabarap group + Phosphatidylethanolamine
* atg7 -> atg12; gabarap group

Genes
* pik3c3 (111235652): phosphatidylinositol 3-kinase catalytic subunit type 3 [K00914; EC 2.7.1.137]
* 111226526: serine/threonine-protein phosphatase 2A catalytic subunit alpha isoform-like isoform X1 [K04382; EC 3.1.3.16]
* ppp2cab (111234362): serine/threonine-protein phosphatase 2A catalytic subunit alpha isoform [K04382; EC 3.1.3.16]
* ppp2cb (111236941): serine/threonine-protein phosphatase 2A catalytic subunit beta isoform [K04382; EC 3.1.3.16]
* mtor (111227586): serine/threonine-protein kinase mTOR isoform X1 [K07203; EC 2.7.11.1]
* rptor (111217934): regulatory-associated protein of mTOR [K07204]
* ulk2 (111226280): serine/threonine-protein kinase ULK2 isoform X1 [K08269; EC 2.7.11.1]
* atg13 (111239927): autophagy-related protein 13 isoform X1 [K08331]
* pik3r4 (111233666): phosphoinositide 3-kinase regulatory subunit 4 isoform X1 [K08333; EC 2.7.11.1]
* becn1 (111219708): beclin-1 [K08334]
* atg12 (111230134): ubiquitin-like protein ATG12 [K08336]
* atg7 (111224015): ubiquitin-like modifier-activating enzyme ATG7 [K08337]
* atg5 (111222457): autophagy protein 5 isoform X1 [K08339]
* 111224855: GABA(A) receptor-associated protein [K08341]
* zgc:92606 (111230109): GABA(A) receptor-associated protein [K08341]
* gabarap (111233024): gamma-aminobutyric acid receptor-associated protein [K08341]
* gabarapl2 (111238835): GABA(A) receptor-associated protein [K08341]
* atg4c (111217299): cysteine protease ATG4C [K08342; EC 3.4.22.-]
* atg4da (111231550): cysteine protease ATG4 [K08342; EC 3.4.22.-]
* atg4b (111231992): cysteine protease ATG4B isoform X1 [K08342; EC 3.4.22.-]
* 111238063: cysteine protease ATG4 [K08342; EC 3.4.22.-]
* atg3 (111232227): ubiquitin-like-conjugating enzyme ATG3 [K08343]
* igbp1 (111230376): immunoglobulin-binding protein 1 [K17606]
* atg10 (111233301): ubiquitin-like-conjugating enzyme ATG10 [K17888]
* atg16l1 (111216835): autophagy-related protein 16-1 isoform X1 [K17890]
* atg2b (111225644): autophagy-related protein 2 homolog B isoform X1 [K17906]
* atg2a (111232476): autophagy-related protein 2 homolog A isoform X1 [K17906]
* atg9a (111225869): autophagy-related protein 9A [K17907]
* atg9b (111230994): autophagy-related protein 9 [K17907]
* wipi1 (111219550): WD repeat domain phosphoinositide-interacting protein 1 isoform X1 [K17908]
* wipi2 (111230321): WD repeat domain phosphoinositide-interacting protein 2 isoform X1 [K17908]
* wipi1 (111236271): autophagy-related protein 18 [K17908]
* atg101 (111222378): autophagy-related protein 101 [K19730]

The pathway described above: Autophagy - other - Seriola dumerili (greater amberjack)
KEGG pathway sdu04136
Class: Cellular Processes > Transport and catabolism
